MapMan bin: Vesicle trafficking > post-Golgi trafficking > vesicle tethering > RAB5-RAB7-dependent pathway > MON1-CCZ1 RAB7 nucleotide exchange factor complex > component CCZ1
Species: Trochodendron aralioides
Database: MapMan bin assignment (PLAZA 5.0)
Identifier: 22.3.4.5.5.2
Parent bin: Vesicle trafficking > post-Golgi trafficking > vesicle tethering > RAB5-RAB7-dependent pathway > MON1-CCZ1 RAB7 nucleotide exchange factor complex

Genes assigned to this bin (1):
- TAR622G0850
